One subsystem of AGORA2 Parapedobacter koreensis Jip14, a genome-scale metabolic model of Parapedobacter koreensis Jip14, version 2.01: 30 reactions and 13 genes.
Reactions are grouped by the subsystem they have in other AGORA2 strains.

- D-Arabinose 5-phosphate + H2O + Phosphoenolpyruvate <-> 3-Deoxy-D-manno-octulosonate 8-phosphate + phosphate in the cytoplasm. 3-deoxy-D-manno-octulosonic-acid 8-phosphate synthease, reversible (EC 2.5.1.55), encoded by Parapedobacter_koreensis_Jip14__.RAST.CDS.3103.
- H2O + 3-Deoxy-D-manno-octulosonate 8-phosphate -> 3-Deoxy-D-manno-2-octulosonate + phosphate in the cytoplasm. 3-deoxy-manno-octulosonate-8-phosphatase (EC 3.1.3.45), encoded by Parapedobacter_koreensis_Jip14__.RAST.CDS.4248.
- CTP + 3-Deoxy-D-manno-2-octulosonate -> CMP-3-deoxy-D-manno-octulosonate + Diphosphate in the cytoplasm. 3-deoxy-manno-octulosonate cytidylyltransferase (EC 2.7.7.38), encoded by Parapedobacter_koreensis_Jip14__.RAST.CDS.2514.
- CMP-3-deoxy-D-manno-octulosonate + KDO-lipid IV(A) <-> CMP + H+ + KDO(2)-lipid IV(A) in the cytoplasm. 3-deoxy-D-manno-octulosonic acid transferase (EC 2.4.99.13), encoded by Parapedobacter_koreensis_Jip14__.RAST.CDS.53.
- Dodecanoyl-ACP (n-C12:0ACP) + KDO(2)-lipid IV(A) -> acyl carrier protein + KDO(2)-lipid IV(A) with laurate in the cytoplasm. Endotoxin Synthesis (lauroyl transferase) (EC 2.3.1.-), encoded by Parapedobacter_koreensis_Jip14__.RAST.CDS.4001 or Parapedobacter_koreensis_Jip14__.RAST.CDS.2330.
- KDO(2)-lipid IV(A) with laurate + Myristoyl-ACP (n-C14:0ACP) -> acyl carrier protein + KDO(2)-lipid (A) in the cytoplasm. Endotoxin Synthesis (myristoyl transferase) (EC 2.3.1.-), no gene assigned.
- ADP-L-glycero-D-manno-heptose + KDO(2)-lipid (A) -> ADP + H+ + heptosyl-kdo2-lipidA in the cytoplasm. heptosyltransferase I (LPS core synthesis) (EC 2.4.1.-), no gene assigned.
- ADP-L-glycero-D-manno-heptose + heptosyl-kdo2-lipidA -> ADP + H+ + heptosyl-heptosyl-kdo2-lipidA in the cytoplasm. heptosyltransferase II (LPS core synthesis) (EC 2.4.1.-), encoded by Parapedobacter_koreensis_Jip14__.RAST.CDS.3331.
- ATP + heptosyl-heptosyl-kdo2-lipidA -> ADP + H+ + phospho-heptosyl-heptosyl-kdo2-lipidA in the cytoplasm. LPS heptose kinase I (LPS core synthesis) (EC 2.7.1.166), no gene assigned.
- ADP-L-glycero-D-manno-heptose + phospho-heptosyl-heptosyl-kdo2-lipidA -> ADP + H+ + heptosyl-phospho-heptosyl-heptosyl-kdo2-lipidA in the cytoplasm. heptosyltransferase III (LPS core synthesis) (EC 2.4.1.-), no gene assigned.
- ATP + heptosyl-phospho-heptosyl-heptosyl-kdo2-lipidA -> ADP + H+ + phospho-heptosyl-phospho-heptosyl-heptosyl-kdo2-lipidA in the cytoplasm. LPS heptose kinase II (LPS core synthesis) (EC 2.7.1.167), no gene assigned.
- CMP-3-deoxy-D-manno-octulosonate + phospho-heptosyl-phospho-heptosyl-heptosyl-kdo2-lipidA -> CMP + H+ + kdo-phospho-heptosyl-phospho-heptosyl-heptosyl-kdo2-lipidA in the cytoplasm. 3-deoxy-D-manno-octulosonic acid transferase III (LPS core biosynthesis) (EC 2.4.99.12), no gene assigned.
- dTDP-L-rhamnose + kdo-phospho-heptosyl-phospho-heptosyl-heptosyl-kdo2-lipidA -> dTDP + H+ + inner core oligosaccharide lipid A (E coli) in the cytoplasm. rhamnosyltransferase I (LPS core biosynthesis) (EC 2.4.1.-), no gene assigned.
- inner core oligosaccharide lipid A (E coli) + UDPglucose -> glucosyl-inner core oligosaccharide lipid A + H+ + UDP in the cytoplasm. glucosyltransferase I (LPS core synthesis) (EC 2.4.1.-), no gene assigned.
- glucosyl-inner core oligosaccharide lipid A + UDPglucose -> galactosyl-glucosyl-inner core oligosaccharide lipid A + H+ + UDP in the cytoplasm. galactosyltransferase I (LPS core synthesis) (EC 2.4.1.-), no gene assigned.
- galactosyl-glucosyl-inner core oligosaccharide lipid A + UDPglucose -> glucosyl-galactosyl-glucosyl-inner core oligosaccharide lipid A + H+ + UDP in the cytoplasm. glucosyltransferase II (LPS core synthesis) (EC 2.4.1.-), no gene assigned.
- glucosyl-galactosyl-glucosyl-inner core oligosaccharide lipid A + UDPglucose -> glucosyl-glucosyl-galactosyl-glucosyl-inner core oligosaccharide lipid A + H+ + UDP in the cytoplasm. glucosyltransferase III (LPS core synthesis) (EC 2.4.1.-), no gene assigned.
- ADP-L-glycero-D-manno-heptose + glucosyl-glucosyl-galactosyl-glucosyl-inner core oligosaccharide lipid A -> ADP + core oligosaccharide lipid A + H+ in the cytoplasm. heptosyltransferase IV (LPS core synthesis) (EC 2.4.1.56), no gene assigned.
- CMP-3-deoxy-D-manno-octulosonate + 2,3,23-Tetrakis(beta-hydroxymyristoyl)-D-glucosaminyl-1,6-beta-D-glucosamine 1,4-bisphosphate -> CMP + H+ + KDO-lipid IV(A) in the cytoplasm. 3-deoxy-D-manno-octulosonic acid transferase (EC 2.4.99.12), encoded by Parapedobacter_koreensis_Jip14__.RAST.CDS.53.
- Sedoheptulose 7-phosphate <-> D-Glycero-D-manno-heptose 7-phosphate in the cytoplasm. sedoheptulose 7-phosphate isomerase (reversible) (EC 5.3.1.-), no gene assigned.
- ATP + D-Glycero-D-manno-heptose 7-phosphate -> ADP + D-Glycero-D-manno-heptose 1,7-bisphosphate + H+ in the cytoplasm. D-glycero-D-manno-heptose 7-phosphate kinase (EC 2.7.1.167, 2.7.7.70), no gene assigned.
- D-Glycero-D-manno-heptose 1,7-bisphosphate + H2O -> D-Glycero-D-manno-heptose 1-phosphate + phosphate in the cytoplasm. D-glycero-D-manno-heptose 1,7-bisphosphate phosphatase (EC 3.1.3.82, 3.1.3.83), encoded by Parapedobacter_koreensis_Jip14__.RAST.CDS.3329.
- ATP + D-Glycero-D-manno-heptose 1-phosphate + H+ -> ADP-D-glycero-D-manno-heptose + Diphosphate in the cytoplasm. D-glycero-D-manno-hepose 1-phosphate adenyltransferase (EC 2.7.1.167, 2.7.7.70), no gene assigned.
- ADP-D-glycero-D-manno-heptose -> ADP-L-glycero-D-manno-heptose in the cytoplasm. ADP-D-glycero-D-manno-heptose epimerase (EC 5.1.3.20), no gene assigned.
- dTDP-4-dehydro-6-deoxy-L-mannose(2-) + H+ + NADPH <-> dTDP-L-rhamnose + NADP+ in the cytoplasm. dTDP-4-dehydrorhamnose reductase, reversible (EC 1.1.1.133), encoded by Parapedobacter_koreensis_Jip14__.RAST.CDS.1009.
- H2O + UDP-3-O-(3-hydroxytetradecanoyl)-N-acetylglucosamine -> Acetate + UDP-3-O-(3-hydroxytetradecanoyl)-D-glucosamine in the cytoplasm. UDP-3-O-acetylglucosamine deacetylase (EC 3.5.1.108), no gene assigned.
- (R)-3-Hydroxytetradecanoyl-[acyl-carrier protein] + UDP-3-O-(3-hydroxytetradecanoyl)-D-glucosamine -> acyl carrier protein + H+ + UDP-2,3-bis(3-hydroxytetradecanoyl)glucosamine in the cytoplasm. UDP-3-O-(3-hydroxymyristoyl)glucosamine acyltransferase (EC 2.3.1.191), encoded by Parapedobacter_koreensis_Jip14__.RAST.CDS.1891.
- 2,3-Bis(3-hydroxytetradecanoyl)-beta-D-glucosaminyl 1-phosphate + UDP-2,3-bis(3-hydroxytetradecanoyl)glucosamine -> H+ + Lipid A Disaccharide + UDP in the cytoplasm. Lipid A disaccaride synthase (EC 2.4.1.182), encoded by Parapedobacter_koreensis_Jip14__.RAST.CDS.3528.
- ATP + Lipid A Disaccharide -> ADP + H+ + 2,3,23-Tetrakis(beta-hydroxymyristoyl)-D-glucosaminyl-1,6-beta-D-glucosamine 1,4-bisphosphate in the cytoplasm. Tetraacyldisaccharide 4kinase (EC 2.7.1.130), encoded by Parapedobacter_koreensis_Jip14__.RAST.CDS.1848.
- H2O + UDP-2,3-bis(3-hydroxytetradecanoyl)glucosamine -> 2 H+ + 2,3-Bis(3-hydroxytetradecanoyl)-beta-D-glucosaminyl 1-phosphate + UMP in the cytoplasm. UDP-sugar hydrolase (EC 3.6.1.45), encoded by Parapedobacter_koreensis_Jip14__.RAST.CDS.261.

Subsystem: Lipopolysaccharide biosynthesis